FAD biosynthesis in Hemiprocne comata

Class: Cofactor biosynthesis. Proteins placed by automatic annotation (unreviewed entries).

Sub-pathway: FAD from FMN
Step 1 of 1: FAD synthase (EC 2.7.7.2). Genes: Flad1 (HEMCOM_R02406, A0A7K9DKU8)
  FMN + ATP + H(+) = FAD + diphosphate [RHEA:17237]
